EMBL GEMs Nostocales cyanobacterium HT 58 2: Alternate Carbon Metabolism
Organism: Nostocales cyanobacterium HT 58 2
74 reactions and 66 genes.
The model file names no subsystems; reactions are grouped by the subsystem or pathway that their identifiers have in BiGG, VMH, KEGG or MetaCyc, so a group may be only a fragment of its pathway.

1. 2-dehydro-D-gluconate reductase (NADH) (2DGLCNRx)
   H+ + Nicotinamide adenine dinucleotide - reduced + 2-Dehydro-D-gluconate → D-Gluconate + Nicotinamide adenine dinucleotide  (cytosol)
   Genes: WP_087542525.1

2. 5-dehydro-D-gluconate reductase (5DGLCNR), EC 1.1.1.69
   5-Dehydro-D-gluconate + H+ + Nicotinamide adenine dinucleotide phosphate - reduced ⇌ D-Gluconate + Nicotinamide adenine dinucleotide phosphate  (cytosol)
   Genes: WP_087538261.1 or WP_087541062.1

3. Gluconokinase (GNK), EC 2.7.1.12
   ATP + D-Gluconate → 6-Phospho-D-gluconate + ADP + H+  (cytosol)
   Genes: WP_087537718.1

4. 2-dehydro-D-gluconate reductase (NADPH) (2DGLCNRy), EC 1.1.1.215
   H+ + Nicotinamide adenine dinucleotide phosphate - reduced + 2-Dehydro-D-gluconate → D-Gluconate + Nicotinamide adenine dinucleotide phosphate  (cytosol)
   Genes: WP_087542525.1

5. Acetate-CoA ligase (ADP-forming) (ACCOAL), EC 6.2.1.13
   ATP + Coenzyme A + Propionate (n-C3:0) → ADP + Phosphate + Propanoyl-CoA  (cytosol)
   Genes: WP_087542099.1

6. 2-methylcitrate synthase (MCITS), EC 2.3.3.5
   H2O + Oxaloacetate + Propanoyl-CoA → 2-Methylcitrate + Coenzyme A + H+  (cytosol)

7. N-acetylmuramate 6-phosphate hydrolase (ACM6PH), EC 4.2.1.126
   N-acetylmuramate 6-phosphate + H2O → N-Acetyl-D-glucosamine 6-phosphate + D-Lactate  (cytosol)
   Genes: WP_087540990.1

8. N-acetylglucosamine-6-phosphate deacetylase (AGDC), EC 3.5.1.25
   N-Acetyl-D-glucosamine 6-phosphate + H2O → Acetate + D-Glucosamine 6-phosphate  (cytosol)
   Genes: WP_087538841.1

9. Glucosamine-6-phosphate deaminase (G6PDA), EC 3.5.99.6
   D-Glucosamine 6-phosphate + H2O → D-Fructose 6-phosphate + Ammonium  (cytosol)
   Genes: WP_087540502.1

10. D-fructose 6-phosphate phosphatase (F6PP)
   D-Fructose 6-phosphate + H2O → D-Fructose + Phosphate  (cytosol)
   Genes: WP_087544071.1 or WP_087544241.1

11. Hexokinase (D-fructose:ATP) (HEX7), EC 2.7.1.4
   ATP + D-Fructose → ADP + D-Fructose 6-phosphate + H+  (cytosol)
   Genes: WP_087537715.1

12. Mannose-6-phosphate isomerase (MAN6PI), EC 5.3.1.8
   D-Mannose 6-phosphate ⇌ D-Fructose 6-phosphate  (cytosol)
   Genes: WP_087538673.1 or WP_087542697.1 or WP_087546151.1

13. N-acetylmannosamine 6-phosphate epimerase (AMANAPEr), EC 5.1.3.9
   N-Acetyl-D-mannosamine 6-phosphate ⇌ N-Acetyl-D-glucosamine 6-phosphate  (cytosol)
   Genes: WP_087537886.1

14. Alcohol dehydrogenase (glycerol) (ALCD19), EC 1.1.1.72
   D-Glyceraldehyde + H+ + Nicotinamide adenine dinucleotide - reduced ⇌ Glycerol + Nicotinamide adenine dinucleotide  (cytosol)
   Genes: WP_087537813.1

15. Glycerol dehydrogenase (GLYCDx), EC 1.1.1.6
   Glycerol + Nicotinamide adenine dinucleotide → Dihydroxyacetone + H+ + Nicotinamide adenine dinucleotide - reduced  (cytosol)
   Genes: WP_087537709.1

16. Glycerol kinase (GLYK), EC 2.7.1.30
   ATP + Glycerol → ADP + Glycerol 3-phosphate + H+  (cytosol)
   Genes: WP_087539894.1

17. Glycerol-3-phosphatase (G3PT), EC 3.1.3.21
   Glycerol 3-phosphate + H2O → Glycerol + Phosphate  (cytosol)
   Genes: WP_087544071.1 or WP_087544241.1

18. Aldehyde dehydrogenase (butanal, NAD) (ALDD4)
   Butanal + H2O + Nicotinamide adenine dinucleotide → Butyrate (n-C4:0) + 2 H+ + Nicotinamide adenine dinucleotide - reduced  (cytosol)
   Genes: WP_087538986.1

19. Allantoate amidohydrolase (ALLTAMH), EC 3.5.3.9
   Allantoate + 2 H+ + 2 H2O → CO2 + 2 Ammonium + (-)-Ureidoglycolate  (cytosol)

20. N-acetyl-D-mannosamine kinase (AMANK), EC 2.7.1.60
   N-Acetyl-D-mannosamine + ATP → N-Acetyl-D-mannosamine 6-phosphate + ADP + H+  (cytosol)

21. L-fucose isomerase (ARABDI), EC 5.3.1.3
   D Arabinose ⇌ D-Ribulose  (cytosol)
   Genes: WP_087541720.1

22. L-arabinose isomerase (ARAI), EC 5.3.1.4
   L-Arabinose ⇌ L-Ribulose  (cytosol)

23. L-ribulokinase (L-ribulose) (RBK_L1), EC 2.7.1.16
   ATP + L-Ribulose → ADP + H+ + L-Ribulose 5-phosphate  (cytosol)

24. L-ribulose-phosphate 4-epimerase (RBP4E), EC 5.1.3.4
   L-Ribulose 5-phosphate ⇌ D-Xylulose 5-phosphate  (cytosol)
   Genes: WP_087545439.1

25. Arginine deiminase (ARGDr), EC 3.5.3.6
   L-Arginine + H2O → L-Citrulline + Ammonium  (cytosol)
   Genes: WP_087538590.1

26. 3,5-cyclic-nucleotide phosphodiesterase (CDGUNPD)
   H2O + Cyclic diguanosine monophosphate → H+ + 5-Phosphoguanylyl(3->5)guanosine  (cytosol)
   Genes: WP_087537784.1 or WP_087540663.1 or WP_087541606.1 or WP_087542044.1 or WP_087542679.1 or WP_087544133.1 or WP_087546167.1

27. Cytidine hydrolase (CYTDH), EC 3.2.2.8
   Cytidine + H2O → Cytosine + D-Ribose  (cytosol)
   Genes: WP_087543516.1

28. Ribokinase (RBK), EC 2.7.1.15
   ATP + D-Ribose → ADP + H+ + Alpha-D-Ribose 5-phosphate  (cytosol)
   Genes: WP_087538968.1 or WP_087543520.1

29. Phosphopentomutase (PPM), EC 5.4.2, 5.4.2.2, 5.4.2.7
   Alpha-D-Ribose 1-phosphate ⇌ Alpha-D-Ribose 5-phosphate  (cytosol)
   Genes: WP_087537819.1 or WP_087539518.1

30. Ribose 5-phosphate phosphatase (R5PP)
   H2O + Alpha-D-Ribose 5-phosphate → Phosphate + D-Ribose  (cytosol)
   Genes: WP_087544071.1 or WP_087544241.1

31. D-galactose 1-phosphatase (GAL1PPpp), EC 3.1.3.94
   Alpha-D-Galactose 1-phosphate + H2O → D-Galactose + Phosphate  (periplasm)
   Genes: WP_087541237.1

32. A-galactosidase (melibiose) (GALS3), EC 3.2.1.22
   H2O + Melibiose → D-Galactose + D-Glucose  (cytosol)
   Genes: WP_087538806.1 or WP_087541111.1

33. Galactokinase (GALKr), EC 2.7.1.6
   ATP + D-Galactose ⇌ ADP + Alpha-D-Galactose 1-phosphate + H+  (cytosol)
   Genes: WP_087540653.1

34. Hydroxypyruvate isomerase (HPYRI), EC 5.3.1.22
   Hydroxypyruvate ⇌ 2-Hydroxy-3-oxopropanoate  (cytosol)

35. Hydroxypyruvate reductase (NADH) (HPYRRx), EC 1.1.1.81
   H+ + Hydroxypyruvate + Nicotinamide adenine dinucleotide - reduced → (R)-Glycerate + Nicotinamide adenine dinucleotide  (cytosol)
   Genes: WP_087540349.1 or WP_087542525.1

36. Hydroxypyruvate reductase (NADPH) (HPYRRy), EC 1.1.1.81
   H+ + Hydroxypyruvate + Nicotinamide adenine dinucleotide phosphate - reduced → (R)-Glycerate + Nicotinamide adenine dinucleotide phosphate  (cytosol)
   Genes: WP_087542525.1

37. Acetyl-CoA:hexanoate-CoA transferase (HXCT), EC 2.8.3.8
   Acetyl-CoA + Hexanoate (n-C6:0) → Acetate + Hexanoyl-CoA (n-C6:0CoA)  (cytosol)

38. Ketoinositol reductase (INOSR)
   Myo-Inositol + Nicotinamide adenine dinucleotide phosphate ⇌ H+ + Nicotinamide adenine dinucleotide phosphate - reduced + 2-Inosose  (cytosol)
   Genes: WP_087541491.1

39. B-galactosidase (LACZ), EC 3.2.1.23
   H2O + Lactose → D-Galactose + D-Glucose  (cytosol)
   Genes: WP_087540659.1

40. Lactaldehyde dehydrogenase (LCADi), EC 1.2.1.22
   H2O + L-Lactaldehyde + Nicotinamide adenine dinucleotide → 2 H+ + L-Lactate + Nicotinamide adenine dinucleotide - reduced  (cytosol)
   Genes: WP_087537813.1 or WP_087538986.1 or WP_087539556.1

41. Lacaldehyde reductase (S-propane-1,2-diol forming) (LCARS), EC 1.1.1.77
   H+ + L-Lactaldehyde + Nicotinamide adenine dinucleotide - reduced ⇌ (S)-Propane-1,2-diol + Nicotinamide adenine dinucleotide  (cytosol)
   Genes: WP_087541563.1

42. Methylisocitrate lyase (MCITL2), EC 4.1.3.30
   Methylisocitrate ⇌ Pyruvate + Succinate  (cytosol)
   Genes: WP_087539564.1

43. Maltodextrin glucosidase (maltoheptaose) (MLTG5), EC 3.2.1.20
   H2O + Maltoheptaose → D-Glucose + Maltohexaose  (cytosol)
   Genes: WP_087538806.1 or WP_087541111.1

44. Maltodextrin glucosidase (maltohexaose) (MLTG4), EC 3.2.1.20
   H2O + Maltohexaose → D-Glucose + Maltopentaose  (cytosol)
   Genes: WP_087538806.1 or WP_087541111.1

45. Maltodextrin glucosidase (maltopentaose) (MLTG3), EC 3.2.1.74
   H2O + Maltopentaose → D-Glucose + Maltotetraose  (cytosol)
   Genes: WP_087538806.1 or WP_087541111.1

46. Maltodextrin glucosidase (maltotetraose) (MLTG2)
   H2O + Maltotetraose → D-Glucose + Maltotriose  (cytosol)
   Genes: WP_087538806.1 or WP_087541111.1

47. Maltodextrin glucosidase (maltotriose) (MLTG1), EC 3.2.1.20
   H2O + Maltotriose → D-Glucose + Maltose  (cytosol)
   Genes: WP_087538806.1 or WP_087541111.1

48. Maltose trehalose isomerase (MTI), EC 5.4.99.16
   Trehalose ⇌ Maltose  (cytosol)
   Genes: WP_087540642.1

49. Maltooligosyltrehalose synthase (maltotetraose) (MOTS1)
   Maltotetraose → Maltosyltrehalose  (cytosol)
   Genes: WP_087538859.1

50. Maltooligosyltrehalose trehalohydrolase (maltosyltrehalose) (MOTH1)
   H2O + Maltosyltrehalose → Maltose + Trehalose  (cytosol)
   Genes: WP_087538858.1

51. Maltooligosyltrehalose synthase (maltopentaose) (MOTS2)
   Maltopentaose → Maltotriosyltrehalose  (cytosol)
   Genes: WP_087538859.1

52. Maltooligosyltrehalose trehalohydrolase (maltotriosyltrehalose) (MOTH2)
   H2O + Maltotriosyltrehalose → Maltotriose + Trehalose  (cytosol)
   Genes: WP_087538858.1

53. Maltooligosyltrehalose synthase (maltohexaose) (MOTS3)
   Maltohexaose → Maltotetraosyltrehalose  (cytosol)
   Genes: WP_087538859.1

54. Maltooligosyltrehalose trehalohydrolase (maltotetraosyltrehalose) (MOTH3)
   H2O + Maltotetraosyltrehalose → Maltotetraose + Trehalose  (cytosol)
   Genes: WP_087538858.1

55. Methylmalonyl-CoA mutase (MMM)
   Succinyl-CoA → (S)-Methylmalonyl-CoA  (cytosol)

56. Maltooligosyltrehalose synthase (maltoheptaose) (MOTS4)
   Maltoheptaose → Maltopentaosyltrehalose  (cytosol)
   Genes: WP_087538859.1

57. Maltooligosyltrehalose trehalohydrolase (maltopentaosyltrehalose) (MOTH4)
   H2O + Maltopentaosyltrehalose → Maltopentaose + Trehalose  (cytosol)
   Genes: WP_087538858.1

58. Phosphofructokinase (PFK_2), EC 2.7.1.56
   ATP + D-Tagatose 6-phosphate → ADP + H+ + D-Tagatose 1,6-biphosphate  (cytosol)
   Genes: WP_087543560.1

59. Tagatose-bisphosphate aldolase (TGBPA), EC 4.1.2.40
   D-Tagatose 1,6-biphosphate ⇌ Dihydroxyacetone phosphate + Glyceraldehyde 3-phosphate  (cytosol)

60. Phosphoglycolate phosphatase (PGLYCP), EC 3.1.3.18
   2-Phosphoglycolate + H2O → Glycolate + Phosphate  (cytosol)
   Genes: WP_087540705.1 or WP_087544145.1 or WP_087544709.1

61. Phosphoglucomutase (PGMT), EC 5.4.2.5
   D-Glucose 1-phosphate ⇌ D-Glucose 6-phosphate  (cytosol)
   Genes: WP_087538446.1 or WP_087539518.1 or WP_087540121.1 or WP_087546168.1

62. Phosphomannomutase (PMANM), EC 5.4.2.8
   D-Mannose 1-phosphate ⇌ D-Mannose 6-phosphate  (cytosol)
   Genes: WP_087538548.1 or WP_087544088.1

63. Mannose 6-phosphate phosphatase (MN6PP)
   H2O + D-Mannose 6-phosphate → D-Mannose + Phosphate  (cytosol)
   Genes: WP_087544071.1 or WP_087544241.1

64. Phosphopentomutase 2 (deoxyribose) (PPM2), EC 5.4.2.7
   2-Deoxy-D-ribose 1-phosphate ⇌ 2-Deoxy-D-ribose 5-phosphate  (cytosol)

65. Deoxyribose-phosphate aldolase (DRPA), EC 4.1.2.4
   2-Deoxy-D-ribose 5-phosphate → Acetaldehyde + Glyceraldehyde 3-phosphate  (cytosol)
   Genes: WP_087541330.1

66. Aldehyde dehydrogenase (acetaldehyde, NAD) (ALDD2x), EC 1.2.1.5
   Acetaldehyde + H2O + Nicotinamide adenine dinucleotide → Acetate + 2 H+ + Nicotinamide adenine dinucleotide - reduced  (cytosol)
   Genes: WP_087538986.1 or WP_087541563.1 or WP_087542451.1

67. Sucrose hydrolyzing enzyme (SUCR), EC 3.2.1.48
   H2O + Sucrose → D-Fructose + D-Glucose  (cytosol)

68. Taurine dioxygenase (TAUDO), EC 1.14.11.17
   2-Oxoglutarate + O2 + Taurine → Aminoacetaldehyde + CO2 + H+ + Sulfite + Succinate  (cytosol)
   Genes: WP_087541367.1

69. UDPglucose 4-epimerase (UDPG4E), EC 5.1.3.2
   UDPglucose ⇌ UDPgalactose  (cytosol)
   Genes: WP_087538010.1 or WP_087538028.1 or WP_087538256.1 or WP_087538344.1 or WP_087541347.1

70. Uridine hydrolase (URIH), EC 3.2.2.3
   H2O + Uridine → D-Ribose + Uracil  (cytosol)
   Genes: WP_087543516.1

71. 4-methyl-2-oxopentaoate dehydrogenase (ferredoxin) (VOR1b)
   4-Methyl-2-oxopentanoate + Coenzyme A + Ferredoxin (oxidized form 4:2) ⇌ CO2 + H+ + Isovaleryl-CoA + Ferredoxin (reduced form 4:2)  (cytosol)

72. 3-methyl-2-oxopentanoate dehydrogenase (ferredoxin) (VOR3b)
   (S)-3-Methyl-2-oxopentanoate + Coenzyme A + Ferredoxin (oxidized form 4:2) ⇌ CO2 + H+ + 2-Methylbutanoyl-CoA + Ferredoxin (reduced form 4:2)  (cytosol)

73. Xylose isomerase (XYLI1), EC 5.3.1.5
   D-Xylose ⇌ D-Xylulose  (cytosol)

74. Xylulokinase (XYLK), EC 2.7.1.17
   ATP + D-Xylulose → ADP + H+ + D-Xylulose 5-phosphate  (cytosol)
   Genes: WP_087538753.1 or WP_087538758.1